Glycerophospholipid metabolism in Devosia lucknowensis

Class: Membrane lipid metabolism. Proteins placed by automatic annotation (unreviewed entries).

Member: glycerol-3-phosphate dehydrogenase [NAD(P)(+)] (EC 1.1.1.94); glycerol-3-phosphate dehydrogenase (NAD(+)) (EC 1.1.1.8). Genes: gpsA (SAMN06295905_3364, A0A1Y6GC56)
  sn-glycerol 3-phosphate + NAD(+) = dihydroxyacetone phosphate + NADH + H(+) [RHEA:11092]
  sn-glycerol 3-phosphate + NADP(+) = dihydroxyacetone phosphate + NADPH + H(+) [RHEA:11096]
